Carbohydrate metabolism > fermentation > lactic acid fermentation
Solanum lycopersicum, MapMan bin assignment (MapMan store resource 539)

Identifier: 3.11.2
Parent bin: Carbohydrate metabolism > fermentation
Child terms with annotated genes: Carbohydrate metabolism > fermentation > lactic acid fermentation > L-lactate dehydrogenase (2)

Carbohydrate metabolism > fermentation > lactic acid fermentation > L-lactate dehydrogenase (2):
- ldh2 (L-lactate dehydrogenase)
- ldh1 (L-lactate dehydrogenase)
